Adenosylcobalamin biosynthesis in Spirosoma sordidisoli

Class: Cofactor biosynthesis. Proteins placed by automatic annotation (unreviewed entries).

Sub-pathway: adenosylcobalamin from cob(II)yrinate a,c-diamide
Step 2 of 7: corrinoid adenosyltransferase (EC 2.5.1.17). Genes: EQG79_15000 (A0A4Q2UJE6)
  2 cob(II)yrinate a,c diamide + reduced [electron-transfer flavoprotein] + 2 ATP = 2 adenosylcob(III)yrinate a,c-diamide + 2 triphosphate + oxidized [electron-transfer flavoprotein] + 3 H(+) [RHEA:11528]
  2 cob(II)alamin + reduced [electron-transfer flavoprotein] + 2 ATP = 2 adenosylcob(III)alamin + 2 triphosphate + oxidized [electron-transfer flavoprotein] + 3 H(+) [RHEA:28671]
Step 5 of 7: adenosylcobinamide-phosphate guanylyltransferase (EC 2.7.7.62); adenosylcobinamide kinase (EC 2.7.1.156). Genes: EQG79_24535 (A0A4V1RVM5)
  adenosylcob(III)inamide phosphate + GTP + H(+) = adenosylcob(III)inamide-GDP + diphosphate [RHEA:22712]
  adenosylcob(III)inamide + GTP = adenosylcob(III)inamide phosphate + GDP + H(+) [RHEA:15765]
  adenosylcob(III)inamide + ATP = adenosylcob(III)inamide phosphate + ADP + H(+) [RHEA:15769]
Step 7 of 7: adenosylcobinamide-GDP ribazoletransferase (EC 2.7.8.26). Genes: cobS (EQG79_12845, A0A4Q2UJ41)
  alpha-ribazole 5'-phosphate + adenosylcob(III)inamide-GDP = adenosylcob(III)alamin 5'-phosphate + GMP + H(+) [RHEA:23560]
  alpha-ribazole + adenosylcob(III)inamide-GDP = adenosylcob(III)alamin + GMP + H(+) [RHEA:16049]
